Organism: Acinetobacter dispersus. Proteins placed by automatic annotation (unreviewed entries).

Member: glycerol-3-phosphate dehydrogenase [NAD(P)(+)] (EC 1.1.1.94); glycerol-3-phosphate dehydrogenase (NAD(+)) (EC 1.1.1.8). Genes: gpsA (F904_02438, N9L895)
  sn-glycerol 3-phosphate + NAD(+) = dihydroxyacetone phosphate + NADH + H(+) [RHEA:11092]
  sn-glycerol 3-phosphate + NADP(+) = dihydroxyacetone phosphate + NADPH + H(+) [RHEA:11096]

Pathway: glycerophospholipid metabolism (membrane lipid metabolism) in Acinetobacter dispersus.
